Azospirillum sp. TSH58
======================

Carbohydrate-active enzymes of this genome, by CAZy family (locus or protein name [GenBank protein]).
Taxonomy ID: 664962
Lineage: cellular organisms; Bacteria; Pseudomonadati; Pseudomonadota; Alphaproteobacteria; Rhodospirillales; Azospirillaceae; Azospirillum; unclassified Azospirillum
Glycoside Hydrolases (GH) in 62 proteins; GlycosylTransferases (GT) in 109 proteins; Carbohydrate Esterases (CE) in 4 proteins; Carbohydrate-Binding Modules (CBM) in 8 proteins

GH1 (5): TSH58p_20820 [AWJ85969.1]; TSH58p_24240 [AWJ86587.1]; TSH58p_00525 [AWJ82589.1]; TSH58p_00530 [AWJ82069.1]; TSH58p_00565 [AWJ82075.1]
GH2 (2): TSH58p_32285 [AWJ88153.1]; TSH58p_00940 [AWJ82596.1]
GH3 (2): TSH58p_23095 [AWJ86397.1]; TSH58p_22495 [AWJ86294.1]
GH4 (1): TSH58p_00570 [AWJ82076.1]
GH5 (3): TSH58p_16070 [AWJ84900.1]; TSH58p_20605 [AWJ85939.1]; TSH58p_24850 [AWJ86697.1]
GH10 (1): TSH58p_24840 [AWJ86695.1]
GH12 (1): TSH58p_18650 [AWJ85589.1]
GH13 (5): TSH58p_08570 [AWJ83576.1]; TSH58p_16690 (TreS) [AWJ85013.1]; TSH58p_28160 (TreY) [AWJ87268.1]; TSH58p_21685 [AWJ86154.1]; TSH58p_03290 [AWJ82645.1]
GH13+GH13 (1): TSH58p_06365 [AWJ83181.1]
GH15 (1): TSH58p_02895 [AWJ82482.1]
GH17 (1): TSH58p_10550 [AWJ83919.1]
GH17+GT2 (2): TSH58p_15765 [AWJ84851.1]; TSH58p_17125 [AWJ85092.1]
GH18 (1): TSH58p_32220 [AWJ88261.1]
GH23 (10): TSH58p_15985 [AWJ84887.1]; TSH58p_03590 (fragment) [AWJ82680.1]; TSH58p_04440 [AWJ82831.1]; TSH58p_04080 [AWJ82767.1]; TSH58p_07455 [AWJ83378.1]; TSH58p_24750 [AWJ86678.1]; TSH58p_20625 [AWJ85943.1]; TSH58p_28290 [AWJ87292.1]; TSH58p_21715 [AWJ86159.1]; TSH58p_25045 [AWJ86728.1]
GH24 (3): TSH58p_10325 [AWJ85316.1]; TSH58p_31890 [AWJ88085.1]; TSH58p_22620 [AWJ87615.1]
GH31 (1): TSH58p_32305 [AWJ88157.1]
GH33 (1): TSH58p_32145 [AWJ88258.1]
GH77 (1): TSH58p_16710 (MalQ) [AWJ85017.1]
GH102 (2): TSH58p_11110 [AWJ84018.1]; TSH58p_22835 [AWJ86349.1]
GH103 (1): TSH58p_07020 [AWJ83301.1]
GH133 (1): TSH58p_14545 [AWJ84637.1]
GH141 (4): TSH58p_18125 [AWJ85488.1]; TSH58p_26930 [AWJ87046.1]; TSH58p_25220 [AWJ86761.1]; TSH58p_12985 [AWJ84363.1]
GHnc (6): TSH58p_09225 [AWJ83690.1]; TSH58p_15910 [AWJ85399.1]; TSH58p_08375 [AWJ83540.1]; TSH58p_29520 [AWJ87513.1]; TSH58p_23325 [AWJ86433.1]; TSH58p_19175 [AWJ85685.1]
GT1 (3): TSH58p_10855 [AWJ83974.1]; TSH58p_05010 [AWJ82934.1]; TSH58p_10870 [AWJ83977.1]
GT2 (25): TSH58p_12675 [AWJ84305.1]; TSH58p_12965 [AWJ84359.1]; TSH58p_04860 [AWJ82906.1]; TSH58p_17845 [AWJ85438.1]; TSH58p_09510 [AWJ85301.1]; TSH58p_17885 [AWJ85444.1]; TSH58p_13820 [AWJ84508.1]; TSH58p_18265 [AWJ85512.1]; TSH58p_18270 [AWJ85513.1]; TSH58p_12970 [AWJ84360.1]; TSH58p_04920 [AWJ82917.1]; TSH58p_16510 [AWJ84979.1]; TSH58p_18240 [AWJ85507.1]; TSH58p_12610 [AWJ84294.1]; TSH58p_04910 [AWJ82915.1]; TSH58p_17860 [AWJ85441.1]; TSH58p_24515 [AWJ86638.1]; TSH58p_29740 [AWJ87551.1]; TSH58p_24875 [AWJ86701.1]; TSH58p_18405 [AWJ85538.1]; TSH58p_01930 [AWJ82313.1]; TSH58p_00555 [AWJ82074.1]; TSH58p_00335 [AWJ82037.1]; TSH58p_01925 [AWJ82312.1]; TSH58p_01975 (fragment) [AWJ82322.1]
GT2+GT11 (1): TSH58p_25080 [AWJ86734.1]
GT2+GT2 (2): TSH58p_17825 [AWJ85434.1]; TSH58p_18450 [AWJ85547.1]
GT2+GT4 (2): TSH58p_17820 [AWJ85433.1]; TSH58p_18300 [AWJ85519.1]
GT2+GTnc (2): TSH58p_17830 [AWJ85435.1]; TSH58p_18325 [AWJ85524.1]
GT4 (27): TSH58p_14705 [AWJ84666.1]; TSH58p_18130 [AWJ85489.1]; TSH58p_17855 [AWJ85440.1]; TSH58p_16350 [AWJ85405.1]; TSH58p_10840 [AWJ83971.1]; TSH58p_12995 [AWJ85352.1]; TSH58p_17850 [AWJ85439.1]; TSH58p_07835 [AWJ83444.1]; TSH58p_09150 [AWJ83675.1]; TSH58p_10850 [AWJ83973.1]; TSH58p_13000 [AWJ84365.1]; TSH58p_06975 [AWJ83292.1]; TSH58p_04930 [AWJ82919.1]; TSH58p_18105 [AWJ85484.1]; TSH58p_13005 [AWJ84366.1]; TSH58p_24885 [AWJ86703.1]; TSH58p_24880 [AWJ86702.1]; TSH58p_25085 [AWJ86735.1]; TSH58p_20825 (GlF) (fragment) [AWJ85970.1]; TSH58p_18360 [AWJ85529.1]; TSH58p_18495 (fragment) [AWJ85556.1]; TSH58p_18335 [AWJ85526.1]; TSH58p_00315 [AWJ82033.1]; TSH58p_02800 [AWJ82464.1]; TSH58p_00325 [AWJ82035.1]; TSH58p_02810 [AWJ82466.1]; TSH58p_02850 [AWJ82474.1]
GT4+GT17 (1): TSH58p_25090 (fragment) [AWJ86736.1]
GT5 (1): TSH58p_11960 [AWJ84175.1]
GT7 (1): TSH58p_24705 (fragment) [AWJ86670.1]
GT9 (3): TSH58p_06800 [AWJ83262.1]; TSH58p_24165 [AWJ86574.1]; TSH58p_19150 [AWJ85680.1]
GT10 (1): TSH58p_24720 [AWJ86673.1]
GT17 (1): TSH58p_25755 [AWJ86844.1]
GT19 (1): TSH58p_05705 [AWJ83062.1]
GT20 (1): TSH58p_07815 (OtsA) [AWJ83440.1]
GT26 (3): TSH58p_24830 (fragment) [AWJ86693.1]; TSH58p_32240 [AWJ88145.1]; TSH58p_02845 [AWJ82473.1]
GT28 (1): TSH58p_14325 (MurG) [AWJ84600.1]
GT30 (1): TSH58p_14695 [AWJ84664.1]
GT35 (1): TSH58p_21820 [AWJ86178.1]
GT41 (10): TSH58p_15725 [AWJ84845.1]; TSH58p_06600 [AWJ83226.1]; TSH58p_24500 [AWJ86635.1]; TSH58p_25095 [AWJ86737.1]; TSH58p_24710 [AWJ86671.1]; TSH58p_29815 [AWJ87565.1]; TSH58p_25110 [AWJ86740.1]; TSH58p_20890 [AWJ85981.1]; TSH58p_28560 [AWJ87342.1]; TSH58p_02190 [AWJ82359.1]
GT51 (5): TSH58p_09395 [AWJ83719.1]; TSH58p_14820 [AWJ84685.1]; TSH58p_10280 [AWJ83871.1]; TSH58p_09175 [AWJ83680.1]; TSH58p_21075 [AWJ86011.1]
GT119 (2): TSH58p_24320 [AWJ86603.1]; TSH58p_14330 (FtsW) [AWJ85377.1]
GTnc (6): TSH58p_18255 [AWJ85510.1]; TSH58p_18315 [AWJ85522.1]; TSH58p_29145 (PseG) [AWJ87447.1]; TSH58p_25070 [AWJ86732.1]; TSH58p_25105 [AWJ86739.1]; TSH58p_19600 [AWJ85765.1]
CE4 (2): TSH58p_09555 [AWJ83749.1]; TSH58p_14565 [AWJ84641.1]
CE9 (1): TSH58p_14985 (NagA) [AWJ85387.1]
CE11 (1): TSH58p_14280 [AWJ84592.1]
CBM48+GH13 (3): TSH58p_14540 (TreZ) [AWJ84636.1]; TSH58p_16700 (GlgX) [AWJ85015.1]; TSH58p_24795 (GlgX) [AWJ86686.1]
CBM48+GH13+GH77 (1): TSH58p_28165 [AWJ87269.1]
CBM50 (2): TSH58p_15640 [AWJ84831.1]; TSH58p_28635 [AWJ87356.1]
CBM50+CBM50 (1): TSH58p_22435 [AWJ87611.1]
CBMnc+GH13 (1): TSH58p_16695 [AWJ85014.1]